Organism: Saccharothrix syringae. Proteins placed by automatic annotation (unreviewed entries).

Sub-pathway: L-glutamate 5-semialdehyde from L-glutamate
Step 1 of 2: glutamate 5-kinase (EC 2.7.2.11). Genes: proB (EKG83_06950, A0A5Q0HCN0)
  L-glutamate + ATP = L-glutamyl 5-phosphate + ADP [RHEA:14877]
Step 2 of 2: glutamate-5-semialdehyde dehydrogenase (EC 1.2.1.41). Genes: proA (EKG83_06970, A0A5Q0GTK6)
  L-glutamate 5-semialdehyde + phosphate + NADP(+) = L-glutamyl 5-phosphate + NADPH + H(+) [RHEA:19541]

Sub-pathway: L-proline from L-glutamate 5-semialdehyde
Step 1 of 1: pyrroline-5-carboxylate reductase (EC 1.5.1.2). Genes: proC (EKG83_44690, A0A5Q0HBQ4)
  L-proline + NADP(+) = (S)-1-pyrroline-5-carboxylate + NADPH + 2 H(+) [RHEA:14109]
  L-proline + NAD(+) = (S)-1-pyrroline-5-carboxylate + NADH + 2 H(+) [RHEA:14105]

Not placed at a step:
Other members. Genes: rocD (EKG83_09345, A0A5Q0GW27)

Pathway: L-proline biosynthesis (amino-acid biosynthesis) in Saccharothrix syringae.
